One subsystem of EMBL GEMs Arcobacter lanthieri AF1440, a genome-scale metabolic model of Arcobacter lanthieri AF1440: 12 reactions and 5 genes.
The model file names no subsystems; reactions are grouped by the subsystem or pathway that their identifiers have in BiGG, VMH, KEGG or MetaCyc, so a group may be only a fragment of its pathway.

1. N-Acetylneuraminate pyruvate-lyase, EC 2.5.1.56
   N-Acetyl-D-mannosamine + H2O + Phosphoenolpyruvate -> N-Acetylneuraminate + Phosphate  (cytosol)
   Genes: neuB [WP_026808006_1]

2. Murein D,D-carboxypeptidase (murein5p3p) (periplasm), EC 3.4.16.4
   H2O + Two linked disacharide pentapeptide and tripeptide murein units (uncrosslinked, middle of chain) -> D-Alanine + Two linked disacharide tetrapeptide and tripeptide murein units (uncrosslinked, middle of chain)  (periplasm)
   Genes: ALANTH_RS00765 [WP_026802955_1]

3. Murein polymerizing transglycosylase
   2 Undecaprenyl-diphospho-N-acetylmuramoyl-(N-acetylglucosamine)-L-ala-D-glu-meso-2,6-diaminopimeloyl-D-ala-D-ala [cytosol] -> 2 H+ [cytosol] + 2 Undecaprenyl diphosphate [cytosol] + Two linked disacharide pentapeptide murein units (uncrosslinked, middle of chain) [periplasm]
   Genes: ALANTH_RS09155 [WP_026808201_1] or WP_029888399.1

4. Murein crosslinking transpeptidase 1A:(A2pm->D-ala) (periplasm)
   Two linked disacharide pentapeptide murein units (uncrosslinked, middle of chain) -> D-Alanine + Two disacharide linked murein units, pentapeptide crosslinked tetrapeptide (A2pm->D-ala) (middle of chain)  (periplasm)
   Genes: mrdA [WP_026807878_1]

5. Murein D,D-carboxypeptidase (murein5px4p) (periplasm), EC 3.4.16.4
   H2O + Two disacharide linked murein units, pentapeptide crosslinked tetrapeptide (A2pm->D-ala) (middle of chain) -> D-Alanine + Two disacharide linked murein units, tetrapeptide corsslinked tetrapeptide (A2pm->D-ala) (middle of chain)  (periplasm)
   Genes: ALANTH_RS00765 [WP_026802955_1]

6. Murein crosslinking transpeptidase 1B:(A2pm->A2pm) (periplasm)
   Two linked disacharide pentapeptide murein units (uncrosslinked, middle of chain) -> D-Alanyl-D-alanine + Two disacharide linked murein units, pentapeptide corsslinked tripeptide (A2pm->A2pm) (middle of chain)  (periplasm)
   Genes: mrdA [WP_026807878_1]

7. Murein L,D-carboxypeptidase (murein5px3p) (periplasm), EC 3.4.17.13
   H2O + Two disacharide linked murein units, pentapeptide corsslinked tripeptide (A2pm->A2pm) (middle of chain) -> D-Alanyl-D-alanine + Two disacharide linked murein units, tripeptide crosslinked tripeptide (A2pm->A2pm) (middle of chain)  (periplasm)

8. Murein D,D-carboxypeptidase (murein5p5p) (periplasm), EC 3.4.16.4
   H2O + Two linked disacharide pentapeptide murein units (uncrosslinked, middle of chain) -> D-Alanine + Two linked disacharide pentapeptide and tetrapeptide murein units (uncrosslinked, middle of chain)  (periplasm)
   Genes: ALANTH_RS00765 [WP_026802955_1]

9. Murein D,D-carboxypeptidase (murein5p4p) (periplasm), EC 3.4.16.4
   H2O + Two linked disacharide pentapeptide and tetrapeptide murein units (uncrosslinked, middle of chain) -> D-Alanine + Two linked disacharide tetrapeptide murein units (uncrosslinked, middle of chain)  (periplasm)
   Genes: ALANTH_RS00765 [WP_026802955_1]

10. Murein polymerizing transglycosylase 2 (three linked units)
   Undecaprenyl-diphospho-N-acetylmuramoyl-(N-acetylglucosamine)-L-ala-D-glu-meso-2,6-diaminopimeloyl-D-ala-D-ala [cytosol] + Two linked disacharide pentapeptide murein units (uncrosslinked, middle of chain) [periplasm] -> H+ [cytosol] + Undecaprenyl diphosphate [cytosol] + Three linked disacharide pentapeptide murein units (uncrosslinked, middle of chain) [periplasm]

11. Murein crosslinking transpeptidase 1A:(A2pm->D-ala) (periplasm)
   Three linked disacharide pentapeptide murein units (uncrosslinked, middle of chain) -> 2 D-Alanine + Three disacharide linked murein units (pentapeptide crosslinked tetrapeptide (A2pm->D-ala) tetrapeptide corsslinked tetrapeptide (A2pm->D-ala)) (middle of chain)  (periplasm)
   Genes: mrdA [WP_026807878_1]

12. Murein D,D-carboxypeptidase (murein5px4px4p) (periplasm), EC 3.4.16.4
   H2O + Three disacharide linked murein units (pentapeptide crosslinked tetrapeptide (A2pm->D-ala) tetrapeptide corsslinked tetrapeptide (A2pm->D-ala)) (middle of chain) -> D-Alanine + Three disacharide linked murein units (tetrapeptide crosslinked tetrapeptide (A2pm->D-ala) & tetrapeptide corsslinked tetrapeptide (A2pm->D-ala)) (middle of chain)  (periplasm)
   Genes: ALANTH_RS00765 [WP_026802955_1]

Subsystem: Murein Biosynthesis